Organism: Mycetocola reblochoni REB411. Proteins placed by automatic annotation (unreviewed entries).

Sub-pathway: 4-amino-2-methyl-5-diphosphomethylpyrimidine from 5-amino-1-(5-phospho-D-ribosyl)imidazole
Step 2 of 3: hydroxymethylpyrimidine kinase (EC 2.7.1.49); phosphooxymethylpyrimidine kinase (EC 2.7.4.7). Genes: FM119_08455 (A0A1R4JNZ6)
  4-amino-5-hydroxymethyl-2-methylpyrimidine + ATP = 4-amino-2-methyl-5-(phosphooxymethyl)pyrimidine + ADP + H(+) [RHEA:23096]
  4-amino-2-methyl-5-(phosphooxymethyl)pyrimidine + ATP = 4-amino-2-methyl-5-(diphosphooxymethyl)pyrimidine + ADP [RHEA:19893]

Sub-pathway: 4-methyl-5-(2-phosphoethyl)-thiazole from 5-(2-hydroxyethyl)-4-methylthiazole
Step 1 of 1: hydroxyethylthiazole kinase (EC 2.7.1.50). Genes: thiM (FM119_08465, A0A1R4JNJ7)
  5-(2-hydroxyethyl)-4-methylthiazole + ATP = 4-methyl-5-(2-phosphooxyethyl)-thiazole + ADP + H(+) [RHEA:24212]

Sub-pathway: thiamine phosphate from 4-amino-2-methyl-5-diphosphomethylpyrimidine and 4-methyl-5-(2-phosphoethyl)-thiazole
Step 1 of 1: thiamine phosphate synthase (EC 2.5.1.3). Genes: thiE (FM119_08460, A0A1R4JP06)
  2-(2-carboxy-4-methylthiazol-5-yl)ethyl phosphate + 4-amino-2-methyl-5-(diphosphooxymethyl)pyrimidine + 2 H(+) = thiamine phosphate + CO2 + diphosphate [RHEA:47848]
  4-methyl-5-(2-phosphooxyethyl)-thiazole + 4-amino-2-methyl-5-(diphosphooxymethyl)pyrimidine + H(+) = thiamine phosphate + diphosphate [RHEA:22328]
  2-[(2R,5Z)-2-carboxy-4-methylthiazol-5(2H)-ylidene]ethyl phosphate + 4-amino-2-methyl-5-(diphosphooxymethyl)pyrimidine + 2 H(+) = thiamine phosphate + CO2 + diphosphate [RHEA:47844]

Sub-pathway: thiamine diphosphate from thiamine phosphate
Step 1 of 1: thiamine-phosphate kinase (EC 2.7.4.16). Genes: thiL (FM119_06475, A0A1R4JAT3)
  thiamine phosphate + ATP = thiamine diphosphate + ADP [RHEA:15913]

Pathway: thiamine diphosphate biosynthesis (cofactor biosynthesis) in Mycetocola reblochoni REB411.
